A KEGG organism pathway
Organism: Hippoglossus hippoglossus (Atlantic halibut) (Eukaryotes > Animals > Fishes > other Teleostei)
The steps and any description are KEGG's general ones. This genome's genes are matched to them by orthology.

Reactions:
Phenylpyruvate <=> L-Phenylalanine. L-Phenylalanine + 2-Oxoglutarate <=> Phenylpyruvate + L-Glutamate (R00694, EC 2.6.1.1, 2.6.1.5). Catalysed by tyrosine aminotransferase: tat (117763844); aspartate aminotransferase, cytoplasmic: 117760495, got1l1 (117768122), got1 (117775655); aspartate aminotransferase, mitochondrial: 117753404.
3-(4-Hydroxyphenyl)pyruvate <=> L-Tyrosine. L-Tyrosine + 2-Oxoglutarate <=> 3-(4-Hydroxyphenyl)pyruvate + L-Glutamate (R00734, EC 2.6.1.1, 2.6.1.5). Catalysed by tyrosine aminotransferase: tat; aspartate aminotransferase, cytoplasmic: 117760495, got1l1, got1; aspartate aminotransferase, mitochondrial: 117753404.
L-Phenylalanine => Phenylpyruvate. L-Phenylalanine + H2O + Oxygen <=> Phenylpyruvate + Ammonia + Hydrogen peroxide (R00689, EC 1.4.3.2). Catalysed by L-amino-acid oxidase: 117752108, 117752109, 117752194, il4i1 (117772864).
L-Phenylalanine => L-Tyrosine. Tetrahydrobiopterin + L-Phenylalanine + Oxygen <=> Dihydrobiopterin + L-Tyrosine + H2O (R01795, EC 1.14.16.1). Catalysed by phenylalanine-4-hydroxylase: pah (117757139).
L-Tyrosine => 3-(4-Hydroxyphenyl)pyruvate. L-Tyrosine + H2O + Oxygen <=> 3-(4-Hydroxyphenyl)pyruvate + Ammonia + Hydrogen peroxide (R00729, EC 1.4.3.2). Catalysed by L-amino-acid oxidase: 117752108, 117752109, 117752194, il4i1.

This pathway is Phenylalanine, tyrosine and tryptophan biosynthesis - Hippoglossus hippoglossus (Atlantic halibut).
KEGG pathway hhip00400
Class: Metabolism > Amino acid metabolism
